Heparan sulfate biosynthesis in Anopheles farauti

Class: Glycan metabolism. Proteins placed by automatic annotation (unreviewed entries).

Member: protein xylosyltransferase (EC 2.4.2.26). Genes: AFAF011891 (A0A182QK58)
  L-seryl-[protein] + UDP-alpha-D-xylose = 3-O-(beta-D-xylosyl)-L-seryl-[protein] + UDP + H(+) [RHEA:50192]
Other members. Genes: AFAF011289 (A0A182QJ64)
